Coenzyme metabolism > tetrahydrofolate metabolism > dihydrofolate reductase
Brassica rapa, MapMan bin assignment (PLAZA 5.0)

Identifier: 7.5.5
Parent bin: Coenzyme metabolism > tetrahydrofolate metabolism

Genes assigned to this bin (4):
BraA01t00379Z, BraA03t11948Z, BraA03t13707Z, BraA03t15371Z
